DNA damage response > nonhomologous end-joining (NHEJ) repair
Oropetium thomaeum, MapMan bin assignment (PLAZA 5.0)

Identifier: 14.4
Parent bin: DNA damage response
Child terms with annotated genes: DNA damage response > nonhomologous end-joining (NHEJ) repair > Ku70-Ku80 helicase complex (2); DNA damage response > nonhomologous end-joining (NHEJ) repair > KU-helicase-associated DNA exonuclease (WEX) (1); DNA damage response > nonhomologous end-joining (NHEJ) repair > LIG4-XRCC4 ligase complex (2); DNA damage response > nonhomologous end-joining (NHEJ) repair > protein ADP-ribosyltransferase (PARP3) (1); DNA damage response > nonhomologous end-joining (NHEJ) repair > DNA ligase (LIG6) (1)

DNA damage response > nonhomologous end-joining (NHEJ) repair > Ku70-Ku80 helicase complex (2):
Ot_Chr7_g23036, Ot_Chr4_g23588

DNA damage response > nonhomologous end-joining (NHEJ) repair > KU-helicase-associated DNA exonuclease (WEX) (1):
Ot_Chr6_g25622

DNA damage response > nonhomologous end-joining (NHEJ) repair > LIG4-XRCC4 ligase complex (2):
Ot_Chr4_g07508, Ot_Chr6_g01621

DNA damage response > nonhomologous end-joining (NHEJ) repair > protein ADP-ribosyltransferase (PARP3) (1):
Ot_Chr1_g11344

DNA damage response > nonhomologous end-joining (NHEJ) repair > DNA ligase (LIG6) (1):
Ot_Chr3_g11565
